One subsystem of EMBL GEMs Weissella minor DSM 20014, a genome-scale metabolic model of Weissella minor DSM 20014: 3 reactions and 1 gene.
The model file names no subsystems; reactions are grouped by the subsystem or pathway that their identifiers have in BiGG, VMH, KEGG or MetaCyc, so a group may be only a fragment of its pathway.

1. Fe-enterobactin transport via ton system (extracellular)
   Fe-enterobactin [extracellular space] + H+ [periplasm] => H+ [cytosol] + Fe-enterobactin [periplasm]

2. 4-hydroxyphenylacetate transport via diffusion (extracellular to periplasm)
   4-Hydroxyphenylacetate [extracellular space] <=> 4-Hydroxyphenylacetate [periplasm]
   Genes: WP_057787697.1

3. Salmochelin S4 Fe III transport via ton system extracellular
   H+ [periplasm] + Salmochelin-S4-Fe-III [extracellular space] => H+ [cytosol] + Salmochelin-S4-Fe-III [periplasm]

Subsystem: Transport, Outer Membrane